Alginate biosynthesis in Streptomyces mesophilus

Class: Glycan biosynthesis. Proteins placed by automatic annotation (unreviewed entries).

Other members. Genes: G6045_04185 (A0A6G4XBX2)
